Pathway: Fructose and mannose metabolism - Segatella oris
KEGG pathway poc00051
Organism: Segatella oris (Prokaryotes > Bacteria > Bacteroidota > Segatella)
Genes are placed on KEGG's reference pathway by orthology. The organism may not use every step.
Class: Metabolism > Carbohydrate metabolism

GDP-Man biosynthesis, Fru-6P => GDP-Man (module M01000, complete in this genome)
1. D-Fructose 6-phosphate <=> D-Mannose 6-phosphate. D-Mannose 6-phosphate <=> D-Fructose 6-phosphate (R00772, EC 5.3.1.8). Catalysed by mannose-6-phosphate isomerase: gmuF (NCTC13071_01282).
2. D-Mannose 6-phosphate <=> D-Mannose 1-phosphate (R01818, EC 5.4.2.8). Catalysed by phosphomannomutase: algC (NCTC13071_02075).
3. D-Mannose 1-phosphate => GDP-mannose. GTP + D-Mannose 1-phosphate <=> Diphosphate + GDP-mannose (R00885, EC 2.7.7.13). Catalysed by mannose-1-phosphate guanylyltransferase: rfbM (NCTC13071_00758), algA (NCTC13071_01345).

GDP-L-Fuc biosynthesis, GDP-Man => GDP-L-Fuc (module M01016, complete in this genome)
1. GDP-mannose => GDP-4-dehydro-6-deoxy-D-mannose. GDP-mannose <=> GDP-4-dehydro-6-deoxy-D-mannose + H2O (R00888, EC 4.2.1.47). Catalysed by GDPmannose 4,6-dehydratase: gmd (NCTC13071_01344).
2. GDP-4-dehydro-6-deoxy-D-mannose => GDP-L-fucose. GDP-L-fucose + NADP+ <=> GDP-4-dehydro-6-deoxy-D-mannose + NADPH + H+ (R05692, EC 1.1.1.271). Catalysed by GDP-L-fucose synthase: fcl (NCTC13071_01283).

Further reactions
  D-Fructose => D-Fructose 6-phosphate. ATP + D-Fructose <=> ADP + D-Fructose 6-phosphate (R00760, EC 2.7.1.4). Catalysed by fructokinase: iolC_1 (NCTC13071_00432), iolC_2 (NCTC13071_00537).
  D-Fructose 6-phosphate => D-Fructose 1,6-bisphosphate. ATP + D-Fructose 6-phosphate <=> ADP + D-Fructose 1,6-bisphosphate (R00756, EC 2.7.1.11). Catalysed by 6-phosphofructokinase 1: pfkA_1 (NCTC13071_01318).
  D-Fructose 1,6-bisphosphate => D-Fructose 6-phosphate. D-Fructose 1,6-bisphosphate + H2O <=> D-Fructose 6-phosphate + Orthophosphate (R00762, EC 3.1.3.11). Catalysed by fructose-1,6-bisphosphatase III: fbp (NCTC13071_01588).
  D-Fructose 6-phosphate <=> D-Fructose 1,6-bisphosphate. Diphosphate + D-Fructose 6-phosphate <=> Orthophosphate + D-Fructose 1,6-bisphosphate (R00764, EC 2.7.1.90). Catalysed by diphosphate-dependent phosphofructokinase: pfkA_2 (NCTC13071_01538).
  D-Fructose 1,6-bisphosphate <=> D-Glyceraldehyde 3-phosphate. D-Fructose 1,6-bisphosphate <=> Glycerone phosphate + D-Glyceraldehyde 3-phosphate (R01068, EC 4.1.2.13). Catalysed by fructose-bisphosphate aldolase, class II: fda (NCTC13071_02388).
  D-Fructose 1-phosphate <=> Glycerone phosphate + D-Glyceraldehyde (R02568, EC 4.1.2.13). Catalysed by fructose-bisphosphate aldolase, class II: fda.
  1,4-beta-D-Mannan => D-Mannose. 1,4-beta-D-Mannan + (n-1) H2O <=> n D-Mannose (R01332, EC 3.2.1.78). Catalysed by mannan endo-1,4-beta-mannosidase: manA_1 (NCTC13071_01503), manA_2 (NCTC13071_01508); mannan endo-1,4-beta-mannosidase: NCTC13071_01504.
  Fructan => D-Fructose. Fructan(n+1) + H2O <=> D-Fructose + Fructan(n) (R00879, EC 3.2.1.80). Catalysed by fructan beta-fructosidase: sacC (NCTC13071_00535).
  L-Rhamnose <=> L-Rhamnulose (R02437, EC 5.3.1.14). Catalysed by L-rhamnose isomerase: rhaA_1 (NCTC13071_01985), rhaA_2 (NCTC13071_02368).
  L-Rhamnulose => L-Rhamnulose 1-phosphate. ATP + L-Rhamnulose <=> ADP + L-Rhamnulose 1-phosphate (R03014, EC 2.7.1.5). Catalysed by rhamnulokinase: rhaB (NCTC13071_02369).
  L-Rhamnulose 1-phosphate => (S)-Lactaldehyde + Glycerone phosphate. L-Rhamnulose 1-phosphate <=> Glycerone phosphate + (S)-Lactaldehyde (R02263, EC 4.1.2.19). Catalysed by rhamnulose-1-phosphate aldolase: rhaD (NCTC13071_02366).
  alpha-D-Glucose <=> D-Fructose (R00878, EC 5.3.1.5). Catalysed by xylose isomerase: xylA (NCTC13071_02356).
  D-Allose 6-phosphate <=> D-Allulose 6-phosphate (R09030, EC 5.3.1.6). Catalysed by ribose 5-phosphate isomerase B: rpiB (NCTC13071_01635).

Modules complete in this genome
  GDP-L-Fuc biosynthesis, GDP-Man => GDP-L-Fuc (M01016)
  GDP-Man biosynthesis, Fru-6P => GDP-Man (M01000)
